One subsystem of EMBL GEMs Mycobacterium leprae TN, a genome-scale metabolic model of Mycobacterium leprae TN: 21 reactions and 17 genes.
The model file names no subsystems; reactions are grouped by the subsystem or pathway that their identifiers have in BiGG, VMH, KEGG or MetaCyc, so a group may be only a fragment of its pathway.

reaction | equation | compartment | EC | gene rule | PMID
4-aminobutyrate transaminase | 4-Aminobutanoate + 2-Oxoglutarate → L-Glutamate + Succinic semialdehyde | cytosol | 2.6.1.19 | NP_301425.1 | -
N-acetylglutamate synthase | Acetyl-CoA + L-Glutamate → N-Acetyl-L-glutamate + CoA + H+ | cytosol | 2.3.1.1 | NP_301727.1 or NP_302000.1 | -
Acetylglutamate kinase | N-Acetyl-L-glutamate + ATP → N-Acetyl-L-glutamyl 5-phosphate + ADP | cytosol | 2.7.2.8 | NP_302001.1 | -
N-acetyl-g-glutamyl-phosphate reductase | N-Acetyl-L-glutamate 5-semialdehyde + NADP+ + Phosphate ⇌ N-Acetyl-L-glutamyl 5-phosphate + H+ + NADPH | cytosol | 1.2.1.38 | NP_301999.1 | -
Acetylornithine transaminase | N2-Acetyl-L-ornithine + 2-Oxoglutarate ⇌ N-Acetyl-L-glutamate 5-semialdehyde + L-Glutamate | cytosol | 2.6.1.11 | NP_302002.1 | -
N-acetylornithine deacetylase | N-Acetyl-L-glutamate 5-semialdehyde + H2O → Acetate + L-Glutamate 5-semialdehyde | cytosol | - | NP_301925.1 | -
L-glutamate 5-semialdehyde dehydratase (spontaneous) | L-Glutamate 5-semialdehyde → 1-Pyrroline-5-carboxylate + H+ + H2O | cytosol | - | none (spontaneous) | -
Pyrroline-5-carboxylate reductase | 1-Pyrroline-5-carboxylate + 2 H+ + NADPH → NADP+ + L-Proline | cytosol | 1.5.1.2 | NP_302575.1 | -
Pyrroline-5-carboxylate reductase(nadh) | 1-Pyrroline-5-carboxylate + 2 H+ + NADH → NAD+ + L-Proline | cytosol | 1.5.99.8 | NP_302575.1 | -
Glutamate 5-kinase | ATP + L-Glutamate → ADP + L-Glutamate 5-phosphate | cytosol | 2.7.2.11 | NP_302029.1 | -
Glutamate-5-semialdehyde dehydrogenase | L-Glutamate 5-phosphate + H+ + NADPH → L-Glutamate 5-semialdehyde + NADP+ + Phosphate | cytosol | 1.2.1.41 | NP_302027.1 | -
Glutamate 5 semialdehyde dehydrogenase | L-Glutamate 5-phosphate + H+ + NADH → L-Glutamate 5-semialdehyde + NAD+ + Phosphate | cytosol | 1.2.1.41 | NP_302027.1 | -
Succinate-semialdehyde dehydrogenase (NADP) | H2O + NADP+ + Succinic semialdehyde → 2 H+ + NADPH + Succinate | cytosol | 1.2.1.79 | NP_302648.1 | -
Acetylornithine deacetylase | N2-Acetyl-L-ornithine + H2O → Acetate + Ornithine | cytosol | 3.5.1.16 | NP_301925.1 | -
Ornithine carbamoyltransferase | Carbamoyl phosphate + Ornithine ⇌ L-Citrulline + H+ + Phosphate | cytosol | 2.1.3.3 | NP_302003.1 | -
Argininosuccinate synthase | L-Aspartate + ATP + L-Citrulline → AMP + N(omega)-(L-Arginino)succinate + H+ + Diphosphate | cytosol | 6.3.4.5 | NP_302005.1 | -
Argininosuccinate lyase | N(omega)-(L-Arginino)succinate ⇌ L-Arginine + Fumarate | cytosol | 4.3.2.1 | NP_302006.1 | -
Arginine decarboxylase | L-Arginine + H+ → Agmatine + CO2 | cytosol | 4.1.1.19 | NP_301449.1 | -
Agmatinase | Agmatine + H2O → Putrescine + Urea | cytosol | 3.5.3.11 | - | -
Putrescine Transaminase | 2-Oxoglutarate + Putrescine → 4-Aminobutanal + L-Glutamate | cytosol | 2.6.1.82 | - | -
Carbamoyl-phosphate synthase (glutamine-hydrolysing) | 2 ATP + L-Glutamine + H2O + Bicarbonate → 2 ADP + Carbamoyl phosphate + L-Glutamate + 2 H+ + Phosphate | cytosol | 6.3.5.5 | NP_301454.1 or NP_301455.2 | -

Genes: NP_301425.1, NP_302001.1, NP_301727.1, NP_302000.1, NP_301925.1, NP_302002.1, NP_301999.1, NP_301449.1, NP_302006.1, NP_302005.1, NP_301454.1, NP_301455.2, NP_302027.1, NP_302029.1, NP_302003.1, NP_302575.1, NP_302648.1

Subsystem: Arginine and proline metabolism